Organism: Kalanchoe fedtschenkoi. Proteins placed by automatic annotation (unreviewed entries).

Other members. Genes: Kaladp0822s0011.v1.1 (A0A7N0VHJ1)

Pathway: beta-alanine biosynthesis (amino-acid biosynthesis) in Kalanchoe fedtschenkoi.
